Target: C5ar2
Organism: Mus musculus (translated from human by orthology)
Evidence: text mining, prediction, high-throughput screens or automatic expansion of pathway diagrams; not curated as such by hand
Identifier: Q8BW93
Protein name: C5a anaphylatoxin chemotactic receptor 2

Text-mined or predicted regulation:
- Transcription factors without a cited paper, each regulates transcription of C5ar2: Egr1, Tfap2c [PAZAR, DoRothEA confidence D]; Esr1 [HOCOMOCO, JASPAR, PAZAR, DoRothEA confidence C]